# Solute transport > carrier-mediated transport > MFS superfamily > DHA-1 family

Organism: Cenchrus purpureus
Source: MapMan bin assignment (PLAZA 5.0)

Solute transport > carrier-mediated transport > MFS superfamily > DHA-1 family > metal chelator transporter (ZIF/TOM) (35):
GWHGAORA041991 GWHGAORA005582 GWHGAORA039912 GWHGAORA054223 GWHGAORA005039 GWHGAORA033001 GWHGAORA041987 GWHGAORA043003 GWHGAORA065391 GWHGAORA043004 GWHGAORA005584 GWHGAORA021456 GWHGAORA040514 GWHGAORA041983 GWHGAORA040515 GWHGAORA010897 GWHGAORA004978 GWHGAORA004036 GWHGAORA010899 GWHGAORA065394 GWHGAORA005044 GWHGAORA010680 GWHGAORA043001 GWHGAORA011624 GWHGAORA046460
GWHGAORA010679 GWHGAORA005580 GWHGAORA046483 GWHGAORA032998 GWHGAORA040513 GWHGAORA043002 GWHGAORA041989 GWHGAORA021411 GWHGAORA042420 GWHGAORA005581

Solute transport > carrier-mediated transport > MFS superfamily > DHA-1 family > metal chelator transporter (TCR) (9):
GWHGAORA042890, GWHGAORA060160, GWHGAORA028219, GWHGAORA060161, GWHGAORA052943, GWHGAORA011280, GWHGAORA024756, GWHGAORA042899, GWHGAORA011276

Solute transport > carrier-mediated transport > MFS superfamily > DHA-1 family > phosphate transporter (PHT5) (9):
- GWHGAORA014286
- GWHGAORA048299
- GWHGAORA024800
- GWHGAORA007511
- GWHGAORA017537
- GWHGAORA021785
- GWHGAORA053828
- GWHGAORA060229
- GWHGAORA062740

Identifier: 24.2.2.2
Parent bin: Solute transport > carrier-mediated transport > MFS superfamily
Child terms with annotated genes: Solute transport > carrier-mediated transport > MFS superfamily > DHA-1 family > metal chelator transporter (ZIF/TOM) (35); Solute transport > carrier-mediated transport > MFS superfamily > DHA-1 family > metal chelator transporter (TCR) (9); Solute transport > carrier-mediated transport > MFS superfamily > DHA-1 family > phosphate transporter (PHT5) (9)
